Base-Excision Repair, AP Site Formation

Organism: Saccharomyces cerevisiae
Source: Reactome R-SCE-73929; GO: base-excision repair, AP site formation (GO:0006285)

Inferred computationally, by protein orthology, from the curated human pathway; names of forms and residue numbers follow that pathway's proteins.

References, PMID: 11937636, 10583946

Part of: Base Excision Repair
Contains the pathways:
- Depyrimidination
- Depurination

Genes (sub-pathways included) (3): NTG2, OGG1, UNG1